L-isoleucine biosynthesis in Rickettsia felis str. Pedreira

Class: Amino-acid biosynthesis. Proteins placed by automatic annotation (unreviewed entries).

Sub-pathway: L-isoleucine from 2-oxobutanoate
Step 4 of 4: branched-chain-amino-acid transaminase (EC 2.6.1.42). Genes: ilvE (RFEPED_0146, A0A0F3MT61)
  L-isoleucine + 2-oxoglutarate = (S)-3-methyl-2-oxopentanoate + L-glutamate [RHEA:24801]
  L-leucine + 2-oxoglutarate = 4-methyl-2-oxopentanoate + L-glutamate [RHEA:18321]
  L-valine + 2-oxoglutarate = 3-methyl-2-oxobutanoate + L-glutamate [RHEA:24813]
